Pathway: Primary bile acid biosynthesis - Falco cherrug (Saker falcon)
KEGG pathway fch00120
Organism: Falco cherrug (Saker falcon) (Eukaryotes > Animals > Birds > Falconiformes)
Projected from a reference pathway through KEGG orthologs, so not all of it need apply to this organism.
Class: Metabolism > Lipid metabolism

beta-Oxidation, peroxisome, tri/dihydroxycholestanoyl-CoA => choloyl/chenodeoxycholoyl-CoA (module M00862, complete in this genome):
Step 1: (25S)-3alpha,7alpha,12alpha-Trihydroxy-5beta-cholestan-26-oyl-CoA => (24E)-3alpha,7alpha,12alpha-Trihydroxy-5beta-cholest-24-enoyl-CoA. (25S)-3alpha,7alpha,12alpha-Trihydroxy-5beta-cholestan-26-oyl-CoA + Acceptor <=> (24E)-3alpha,7alpha,12alpha-Trihydroxy-5beta-cholest-24-enoyl-CoA + Reduced acceptor (R08735, EC 1.17.99.3). Catalysed by 3alpha,7alpha,12alpha-trihydroxy-5beta-cholestanoyl-CoA 24-hydroxylase: ACOX2 (102048175).
Step 2: (24E)-3alpha,7alpha,12alpha-Trihydroxy-5beta-cholest-24-enoyl-CoA => (24R,25R)-3alpha,7alpha,12alpha,24-Tetrahydroxy-5beta-cholestanoyl-CoA. (24R,25R)-3alpha,7alpha,12alpha,24-Tetrahydroxy-5beta-cholestanoyl-CoA <=> (24E)-3alpha,7alpha,12alpha-Trihydroxy-5beta-cholest-24-enoyl-CoA + H2O (R04813, EC 4.2.1.107). Catalysed by (3R)-3-hydroxyacyl-CoA dehydrogenase / 3a,7a,12a-trihydroxy-5b-cholest-24-enoyl-CoA hydratase / enoyl-CoA hydratase 2: HSD17B4 (102058406).
Step 3: (24R,25R)-3alpha,7alpha,12alpha,24-Tetrahydroxy-5beta-cholestanoyl-CoA => 3alpha,7alpha,12alpha-Trihydroxy-5beta-24-oxocholestanoyl-CoA. (24R,25R)-3alpha,7alpha,12alpha,24-Tetrahydroxy-5beta-cholestanoyl-CoA + NAD+ <=> 3alpha,7alpha,12alpha-Trihydroxy-5beta-24-oxocholestanoyl-CoA + NADH + H+ (R04812, EC 1.1.1.-). Catalysed by (3R)-3-hydroxyacyl-CoA dehydrogenase / 3a,7a,12a-trihydroxy-5b-cholest-24-enoyl-CoA hydratase / enoyl-CoA hydratase 2: HSD17B4.
Step 4: 3alpha,7alpha,12alpha-Trihydroxy-5beta-24-oxocholestanoyl-CoA => Choloyl-CoA. Propanoyl-CoA + Choloyl-CoA <=> CoA + 3alpha,7alpha,12alpha-Trihydroxy-5beta-24-oxocholestanoyl-CoA (R03719, EC 2.3.1.176). Catalysed by sterol carrier protein 2: SCP2 (102053527).
Step 5: New starting compound: (25S)-3alpha,7alpha-Dihydroxy-5beta-cholestanoyl-CoA => (24E)-3alpha,7alpha-Dihydroxy-5beta-cholest-24-enoyl-CoA. (25S)-3alpha,7alpha-Dihydroxy-5beta-cholestanoyl-CoA + Acceptor <=> (24E)-3alpha,7alpha-Dihydroxy-5beta-cholest-24-enoyl-CoA + Reduced acceptor (R08740, EC 1.17.99.3). Catalysed by 3alpha,7alpha,12alpha-trihydroxy-5beta-cholestanoyl-CoA 24-hydroxylase: ACOX2.
Step 6: (24E)-3alpha,7alpha-Dihydroxy-5beta-cholest-24-enoyl-CoA => (24R,25R)-3alpha,7alpha,24-Trihydroxy-5beta-cholestanoyl-CoA. (24E)-3alpha,7alpha-Dihydroxy-5beta-cholest-24-enoyl-CoA + H2O <=> (24R,25R)-3alpha,7alpha,24-Trihydroxy-5beta-cholestanoyl-CoA (R04809, EC 4.2.1.107). Catalysed by (3R)-3-hydroxyacyl-CoA dehydrogenase / 3a,7a,12a-trihydroxy-5b-cholest-24-enoyl-CoA hydratase / enoyl-CoA hydratase 2: HSD17B4.
Step 7: (24R,25R)-3alpha,7alpha,24-Trihydroxy-5beta-cholestanoyl-CoA => 3alpha,7alpha-Dihydroxy-5beta-24-oxocholestanoyl-CoA. (24R,25R)-3alpha,7alpha,24-Trihydroxy-5beta-cholestanoyl-CoA + NAD+ <=> 3alpha,7alpha-Dihydroxy-5beta-24-oxocholestanoyl-CoA + NADH + H+ (R04810, EC 1.1.1.-). Catalysed by (3R)-3-hydroxyacyl-CoA dehydrogenase / 3a,7a,12a-trihydroxy-5b-cholest-24-enoyl-CoA hydratase / enoyl-CoA hydratase 2: HSD17B4.
Step 8: 3alpha,7alpha-Dihydroxy-5beta-24-oxocholestanoyl-CoA => Chenodeoxycholoyl-CoA. Propanoyl-CoA + Chenodeoxycholoyl-CoA <=> CoA + 3alpha,7alpha-Dihydroxy-5beta-24-oxocholestanoyl-CoA (R04811, EC 2.3.1.176). Catalysed by sterol carrier protein 2: SCP2.

Bile acid biosynthesis, cholesterol => cholate/chenodeoxycholate (module M00104, partly present):
Step 1: Cholesterol => 7alpha-Hydroxycholesterol. Cholesterol + Oxygen + [Reduced NADPH---hemoprotein reductase] <=> 7alpha-Hydroxycholesterol + [Oxidized NADPH---hemoprotein reductase] + H2O (R01463, EC 1.14.14.23). Catalysed by cholesterol 7alpha-monooxygenase: 102047420.
Step 2: 7alpha-Hydroxycholesterol => 7alpha-Hydroxycholest-4-en-3-one. Reaction R04263. No gene is listed for this step.
Step 3: 7alpha-Hydroxycholest-4-en-3-one => 4-Cholesten-7alpha,12alpha-diol-3-one. 7alpha-Hydroxycholest-4-en-3-one + [Reduced NADPH---hemoprotein reductase] + Oxygen <=> 4-Cholesten-7alpha,12alpha-diol-3-one + [Oxidized NADPH---hemoprotein reductase] + H2O (R04826, EC 1.14.14.139). Catalysed by sterol 12-alpha-hydroxylase: 102052323.
Step 4: 4-Cholesten-7alpha,12alpha-diol-3-one => 7alpha,12alpha-Dihydroxy-5beta-cholestan-3-one. 7alpha,12alpha-Dihydroxy-5beta-cholestan-3-one + NADP+ <=> 4-Cholesten-7alpha,12alpha-diol-3-one + NADPH + H+ (R04823, EC 1.3.1.3). Catalysed by 3-oxo-5-beta-steroid 4-dehydrogenase: AKR1D1 (102047333).
Step 5: 7alpha,12alpha-Dihydroxy-5beta-cholestan-3-one => 3alpha,7alpha,12alpha-Trihydroxy-5beta-cholestane. Reaction R04824 or R04825. No gene is listed for this step.
Step 6: 3alpha,7alpha,12alpha-Trihydroxy-5beta-cholestane => 3alpha,7alpha,12alpha,26-Tetrahydroxy-5beta-cholestane. 3alpha,7alpha,12alpha-Trihydroxy-5beta-cholestane + Oxygen + 2 H+ + 2 Reduced adrenal ferredoxin <=> 3alpha,7alpha,12alpha,26-Tetrahydroxy-5beta-cholestane + H2O + 2 Oxidized adrenal ferredoxin (R04807, EC 1.14.15.15). Catalysed by cholestanetriol 26-monooxygenase: 102046779.
Step 7: 3alpha,7alpha,12alpha,26-Tetrahydroxy-5beta-cholestane <=> 3alpha,7alpha,12alpha-Trihydroxy-5beta-cholestan-26-al (R08759, EC 1.14.15.15). Catalysed by cholestanetriol 26-monooxygenase: 102046779.
Step 8: 3alpha,7alpha,12alpha-Trihydroxy-5beta-cholestan-26-al => 3alpha,7alpha,12alpha-Trihydroxy-5beta-cholestanoate. 3alpha,7alpha,12alpha-Trihydroxy-5beta-cholestan-26-al + Oxygen + 2 H+ + 2 Reduced adrenal ferredoxin <=> 3alpha,7alpha,12alpha-Trihydroxy-5beta-cholestanoate + H2O + 2 Oxidized adrenal ferredoxin (R08761, EC 1.14.15.15). Catalysed by cholestanetriol 26-monooxygenase: 102046779.
Step 9: 3alpha,7alpha,12alpha-Trihydroxy-5beta-cholestanoate => (25R)-3alpha,7alpha,12alpha-Trihydroxy-5beta-cholestan-26-oyl-CoA. Reaction R08733. No gene is listed for this step.
Step 10: (25R)-3alpha,7alpha,12alpha-Trihydroxy-5beta-cholestan-26-oyl-CoA <=> (25S)-3alpha,7alpha,12alpha-Trihydroxy-5beta-cholestan-26-oyl-CoA (R08734, EC 5.1.99.4). Catalysed by alpha-methylacyl-CoA racemase: AMACR (102051794).
Step 11: (25S)-3alpha,7alpha,12alpha-Trihydroxy-5beta-cholestan-26-oyl-CoA => (24E)-3alpha,7alpha,12alpha-Trihydroxy-5beta-cholest-24-enoyl-CoA. Reaction R08735 (ACOX2), as in step 1 of module M00862.
Step 12: (24E)-3alpha,7alpha,12alpha-Trihydroxy-5beta-cholest-24-enoyl-CoA => (24R,25R)-3alpha,7alpha,12alpha,24-Tetrahydroxy-5beta-cholestanoyl-CoA. Reaction R04813 (HSD17B4), as in step 2 of module M00862.
Step 13: (24R,25R)-3alpha,7alpha,12alpha,24-Tetrahydroxy-5beta-cholestanoyl-CoA => 3alpha,7alpha,12alpha-Trihydroxy-5beta-24-oxocholestanoyl-CoA. Reaction R04812 (HSD17B4), as in step 3 of module M00862.
Step 14: 3alpha,7alpha,12alpha-Trihydroxy-5beta-24-oxocholestanoyl-CoA => Choloyl-CoA. Reaction R03719 (SCP2), as in step 4 of module M00862.
Step 15: Choloyl-CoA => Cholic acid. Choloyl-CoA + H2O <=> Cholic acid + CoA (R07296, EC 3.1.2.27). Catalysed by bile acid-CoA:amino acid N-acyltransferase: 102059453; acyl-CoA thioesterase 8: ACOT8 (102046223).
Step 16: From the product of step 2: 7alpha-Hydroxycholest-4-en-3-one => 7alpha-Hydroxy-5beta-cholestan-3-one. 7alpha-Hydroxy-5beta-cholestan-3-one + NADP+ <=> 7alpha-Hydroxycholest-4-en-3-one + NADPH + H+ (R04817, EC 1.3.1.3). Catalysed by 3-oxo-5-beta-steroid 4-dehydrogenase: AKR1D1.
Step 17: 7alpha-Hydroxy-5beta-cholestan-3-one => 3alpha,7alpha-Dihydroxy-5beta-cholestane. Reaction R04818 or R04819. No gene is listed for this step.
Step 18: 3alpha,7alpha-Dihydroxy-5beta-cholestane => 3alpha,7alpha,26-Trihydroxy-5beta-cholestane. 3alpha,7alpha-Dihydroxy-5beta-cholestane + Oxygen + 2 H+ + 2 Reduced adrenal ferredoxin <=> 3alpha,7alpha,26-Trihydroxy-5beta-cholestane + H2O + 2 Oxidized adrenal ferredoxin (R04806, EC 1.14.15.15). Catalysed by cholestanetriol 26-monooxygenase: 102046779.
Step 19: 3alpha,7alpha,26-Trihydroxy-5beta-cholestane <=> 3alpha,7alpha-Dihydroxy-5beta-cholestan-26-al (R08758, EC 1.14.15.15). Catalysed by cholestanetriol 26-monooxygenase: 102046779.
Step 20: 3alpha,7alpha-Dihydroxy-5beta-cholestan-26-al => 3alpha,7alpha-Dihydroxy-5beta-cholestanate. 3alpha,7alpha-Dihydroxy-5beta-cholestan-26-al + Oxygen + 2 H+ + 2 Reduced adrenal ferredoxin <=> 3alpha,7alpha-Dihydroxy-5beta-cholestanate + H2O + 2 Oxidized adrenal ferredoxin (R08760, EC 1.14.15.15). Catalysed by cholestanetriol 26-monooxygenase: 102046779.
Step 21: 3alpha,7alpha-Dihydroxy-5beta-cholestanate => (25R)-3alpha,7alpha-Dihydroxy-5beta-cholestanoyl-CoA. Reaction R08738. No gene is listed for this step.
Step 22: (25R)-3alpha,7alpha-Dihydroxy-5beta-cholestanoyl-CoA <=> (25S)-3alpha,7alpha-Dihydroxy-5beta-cholestanoyl-CoA (R08739, EC 5.1.99.4). Catalysed by alpha-methylacyl-CoA racemase: AMACR.
Step 23: (25S)-3alpha,7alpha-Dihydroxy-5beta-cholestanoyl-CoA => (24E)-3alpha,7alpha-Dihydroxy-5beta-cholest-24-enoyl-CoA. Reaction R08740 (ACOX2), as in step 5 of module M00862.
Step 24: (24E)-3alpha,7alpha-Dihydroxy-5beta-cholest-24-enoyl-CoA => (24R,25R)-3alpha,7alpha,24-Trihydroxy-5beta-cholestanoyl-CoA. Reaction R04809 (HSD17B4), as in step 6 of module M00862.
Step 25: (24R,25R)-3alpha,7alpha,24-Trihydroxy-5beta-cholestanoyl-CoA => 3alpha,7alpha-Dihydroxy-5beta-24-oxocholestanoyl-CoA. Reaction R04810 (HSD17B4), as in step 7 of module M00862.
Step 26: 3alpha,7alpha-Dihydroxy-5beta-24-oxocholestanoyl-CoA => Chenodeoxycholoyl-CoA. Reaction R04811 (SCP2), as in step 8 of module M00862.
Step 27: Chenodeoxycholoyl-CoA => Chenodeoxycholate. Chenodeoxycholate + CoA <=> Chenodeoxycholoyl-CoA + H2O (R03974, EC 3.1.2.27). Catalysed by bile acid-CoA:amino acid N-acyltransferase: 102059453; acyl-CoA thioesterase 8: ACOT8.

Conjugated bile acid biosynthesis, cholate => taurocholate/glycocholate (module M00106, partly present):
Step 1: Cholic acid => Choloyl-CoA. Reaction R02794. No gene is listed for this step.
Step 2: Choloyl-CoA => Taurocholate. Choloyl-CoA + Taurine <=> CoA + Taurocholate (R03720, EC 2.3.1.65). Catalysed by bile acid-CoA:amino acid N-acyltransferase: 102059453.
Step 3: From the product of step 1: Choloyl-CoA => Glycocholate. Choloyl-CoA + Glycine <=> CoA + Glycocholate (R03718, EC 2.3.1.65). Catalysed by bile acid-CoA:amino acid N-acyltransferase: 102059453.

Further reactions:
* Cholesterol => Cerebrosterol. Cholesterol + [Reduced NADPH---hemoprotein reductase] + Oxygen <=> Cerebrosterol + [Oxidized NADPH---hemoprotein reductase] + H2O (R07207, EC 1.14.14.25). Catalysed by cholesterol 24-hydroxylase: 102060075.
* Cerebrosterol => (24S)-Cholest-5-ene-3beta,7alpha,24-triol. Cerebrosterol + [Reduced NADPH---hemoprotein reductase] + Oxygen <=> (24S)-Cholest-5-ene-3beta,7alpha,24-triol + [Oxidized NADPH---hemoprotein reductase] + H2O (R07208, EC 1.14.14.26). Catalysed by 24-hydroxycholesterol 7alpha-hydroxylase: 102053587.
* Cholesterol => 25-Hydroxycholesterol. Cholesterol + Reduced acceptor + Oxygen <=> 25-Hydroxycholesterol + Acceptor + H2O (R07218, EC 1.14.99.38). Catalysed by cholesterol 25-hydroxylase: CH25H (102060118).
* 25-Hydroxycholesterol => Cholest-5-ene-3beta,7alpha,25-triol. 25-Hydroxycholesterol + [Reduced NADPH---hemoprotein reductase] + Oxygen <=> Cholest-5-ene-3beta,7alpha,25-triol + [Oxidized NADPH---hemoprotein reductase] + H2O (R07209, EC 1.14.14.29). Catalysed by 25/26-hydroxycholesterol 7alpha-hydroxylase: 102060263.
* Cholesterol => Cholest-5-ene-3beta,26-diol. Cholesterol + Oxygen + 2 H+ + 2 Reduced adrenal ferredoxin <=> Cholest-5-ene-3beta,26-diol + H2O + 2 Oxidized adrenal ferredoxin (R08505, EC 1.14.15.15). Catalysed by cholestanetriol 26-monooxygenase: 102046779.
* Cholest-5-ene-3beta,26-diol => 7alpha,27-Dihydroxycholesterol. Cholest-5-ene-3beta,26-diol + [Reduced NADPH---hemoprotein reductase] + Oxygen <=> 7alpha,27-Dihydroxycholesterol + [Oxidized NADPH---hemoprotein reductase] + H2O (R07372, EC 1.14.14.23, 1.14.14.29). Catalysed by cholesterol 7alpha-monooxygenase: 102047420; 25/26-hydroxycholesterol 7alpha-hydroxylase: 102060263.
* 3beta-Hydroxy-5-cholestenoate => 3beta,7alpha-Dihydroxy-5-cholestenoate. 3beta-Hydroxy-5-cholestenoate + Oxygen + NADPH + H+ <=> 3beta,7alpha-Dihydroxy-5-cholestenoate + NADP+ + H2O (R08727, EC 1.14.14.29). Catalysed by 25/26-hydroxycholesterol 7alpha-hydroxylase: 102060263.
* 3alpha,7alpha-Dihydroxy-5beta-cholestane => 3alpha,7alpha,12alpha-Trihydroxy-5beta-cholestane. 3alpha,7alpha-Dihydroxy-5beta-cholestane + [Reduced NADPH---hemoprotein reductase] + Oxygen <=> 3alpha,7alpha,12alpha-Trihydroxy-5beta-cholestane + [Oxidized NADPH---hemoprotein reductase] + H2O (R07204, EC 1.14.14.139). Catalysed by sterol 12-alpha-hydroxylase: 102052323.
* Glycine + Chenodeoxycholoyl-CoA => Glycochenodeoxycholate. Chenodeoxycholoyl-CoA + Glycine <=> Glycochenodeoxycholate + CoA (R08744, EC 2.3.1.65). Catalysed by bile acid-CoA:amino acid N-acyltransferase: 102059453.
* Taurine + Chenodeoxycholoyl-CoA => Taurochenodeoxycholate. Chenodeoxycholoyl-CoA + Taurine <=> Taurochenodeoxycholate + CoA (R08745, EC 2.3.1.65). Catalysed by bile acid-CoA:amino acid N-acyltransferase: 102059453.

Modules complete in this genome:
* beta-Oxidation, peroxisome, tri/dihydroxycholestanoyl-CoA => choloyl/chenodeoxycholoyl-CoA (M00862)
